L-serine biosynthesis in Treponema berlinense

Class: Amino-acid biosynthesis. Proteins placed by automatic annotation (unreviewed entries).

Sub-pathway: L-serine from 3-phospho-D-glycerate
Step 1 of 3: phosphoglycerate dehydrogenase (EC 1.1.1.95); 2-oxoglutarate reductase (EC 1.1.1.399). Genes: SAMN02745152_00788 (A0A1T4M755)
  (2R)-3-phosphoglycerate + NAD(+) = 3-phosphooxypyruvate + NADH + H(+) [RHEA:12641]
  (R)-2-hydroxyglutarate + NAD(+) = 2-oxoglutarate + NADH + H(+) [RHEA:49612]
Step 2 of 3: phosphoserine transaminase (EC 2.6.1.52). Genes: serC (SAMN02745152_00789, A0A1T4M7Q0)
  O-phospho-L-serine + 2-oxoglutarate = 3-phosphooxypyruvate + L-glutamate [RHEA:14329]
  4-(phosphooxy)-L-threonine + 2-oxoglutarate = (R)-3-hydroxy-2-oxo-4-phosphooxybutanoate + L-glutamate [RHEA:16573]
